Organism: Homo sapiens
Evidence: text mining, prediction, high-throughput screens or automatic expansion of pathway diagrams; not curated as such by hand

Text-mined or predicted regulation:
Transcription factors without a cited paper, each regulates transcription of [this gene product]: CTCF, FOXA1, GATA3, HNF4A, STAT1 [PAZAR, DoRothEA confidence D]; SOX2 [JASPAR, PAZAR, DoRothEA confidence C]

Target: DSG4
Identifier: Q86SJ6
Protein name: Desmoglein-4